Organism: Cucumis sativus
Source: PlantRegMap
Method: promoter scan with the factor's binding motif, no further support

Genes with the motif in their promoter (632):
Cucsa.016580, Cucsa.072610, Cucsa.319870, Cucsa.066290, Cucsa.077000, Cucsa.072810, Cucsa.076120, Cucsa.113670, Cucsa.334790, Cucsa.320460, Cucsa.272210, Cucsa.120270, Cucsa.242800, Cucsa.074580, Cucsa.065540, Cucsa.266040, Cucsa.154530, Cucsa.353080, Cucsa.271120, Cucsa.283660, Cucsa.302240, Cucsa.363280, Cucsa.254750, Cucsa.395040, Cucsa.170640,
Cucsa.394050, Cucsa.367020, Cucsa.378550, Cucsa.264790, Cucsa.142480, Cucsa.350820, Cucsa.392740, Cucsa.031680, Cucsa.304730, Cucsa.281570, Cucsa.065880, Cucsa.062070, Cucsa.126720, Cucsa.178840, Cucsa.342520, Cucsa.383730, Cucsa.004980, Cucsa.045790, Cucsa.337360, Cucsa.180050, Cucsa.142300, Cucsa.345830, Cucsa.238300, Cucsa.310410, Cucsa.116590,
Cucsa.259120, Cucsa.044590, Cucsa.202000, Cucsa.072900, Cucsa.392470, Cucsa.054230, Cucsa.360380, Cucsa.065780, Cucsa.299680, Cucsa.137060, Cucsa.196950, Cucsa.048780, Cucsa.248460, Cucsa.111490, Cucsa.059060, Cucsa.057830, Cucsa.281040, Cucsa.286300, Cucsa.042240, Cucsa.112300, Cucsa.272270, Cucsa.165210, Cucsa.105780, Cucsa.179860, Cucsa.259580,
Cucsa.177410, Cucsa.178500, Cucsa.198360, Cucsa.058180, Cucsa.256120, Cucsa.037200, Cucsa.237430, Cucsa.348960, Cucsa.196500, Cucsa.197750, Cucsa.043400, Cucsa.135730, Cucsa.160190, Cucsa.288740, Cucsa.158760, Cucsa.116360, Cucsa.312350, Cucsa.089630, Cucsa.363400, Cucsa.105900, Cucsa.084900, Cucsa.044730, Cucsa.361130, Cucsa.236090, Cucsa.308920,
Cucsa.161820, Cucsa.065710, Cucsa.352610, Cucsa.342040, Cucsa.283490, Cucsa.339350, Cucsa.079400, Cucsa.048130, Cucsa.075700, Cucsa.254960, Cucsa.075330, Cucsa.184860, Cucsa.087720, Cucsa.046110, Cucsa.228150, Cucsa.136760, Cucsa.300630, Cucsa.040680, Cucsa.188190, Cucsa.179000, Cucsa.244650, Cucsa.124030, Cucsa.134880, Cucsa.307260, Cucsa.158690,
Cucsa.113720, Cucsa.161580, Cucsa.048530, Cucsa.252430, Cucsa.119210, Cucsa.326230, Cucsa.251770, Cucsa.051030, Cucsa.378990, Cucsa.213140, Cucsa.174410, Cucsa.256180, Cucsa.160780, Cucsa.338020, Cucsa.149580, Cucsa.389230, Cucsa.016390, Cucsa.151960, Cucsa.258410, Cucsa.132020, Cucsa.069790, Cucsa.334190, Cucsa.219820, Cucsa.129770, Cucsa.242270,
Cucsa.014050, Cucsa.002560, Cucsa.170070, Cucsa.049070, Cucsa.157140, Cucsa.231810, Cucsa.107610, Cucsa.117700, Cucsa.166750, Cucsa.241900, Cucsa.096750, Cucsa.349470, Cucsa.378900, Cucsa.240950, Cucsa.299730, Cucsa.073160, Cucsa.086670, Cucsa.335470, Cucsa.282050, Cucsa.205620, Cucsa.059080, Cucsa.095460, Cucsa.364740, Cucsa.059730, Cucsa.012000,
Cucsa.075890, Cucsa.360150, Cucsa.232350, Cucsa.312570, Cucsa.197210, Cucsa.109580, Cucsa.063160, Cucsa.281910, Cucsa.157120, Cucsa.349260, Cucsa.125460, Cucsa.056090, Cucsa.101150, Cucsa.046410, Cucsa.280770, Cucsa.045160, Cucsa.109930, Cucsa.182120, Cucsa.350770, Cucsa.258940, Cucsa.288830, Cucsa.119930, Cucsa.141710, Cucsa.349160, Cucsa.128580,
Cucsa.138830, Cucsa.104510, Cucsa.113470, Cucsa.385620, Cucsa.047800, Cucsa.327630, Cucsa.239530, Cucsa.095160, Cucsa.310430, Cucsa.322790, Cucsa.104990, Cucsa.017750, Cucsa.109660, Cucsa.026610, Cucsa.102420, Cucsa.353260, Cucsa.284330, Cucsa.158720, Cucsa.130200, Cucsa.370590, Cucsa.257730, Cucsa.166030, Cucsa.398210, Cucsa.131990, Cucsa.121080,
Cucsa.312370, Cucsa.012950, Cucsa.135860, Cucsa.375480, Cucsa.184670, Cucsa.172880, Cucsa.235800, Cucsa.043800, Cucsa.107940, Cucsa.181700, Cucsa.160430, Cucsa.143890, Cucsa.325910, Cucsa.205140, Cucsa.103350, Cucsa.213550, Cucsa.381760, Cucsa.046420, Cucsa.093780, Cucsa.085750, Cucsa.254070, Cucsa.046980, Cucsa.181910, Cucsa.183280, Cucsa.172360,
Cucsa.232220, Cucsa.198540, Cucsa.122650, Cucsa.065390, Cucsa.146940, Cucsa.296080, Cucsa.026550, Cucsa.046330, Cucsa.113170, Cucsa.353750, Cucsa.116320, Cucsa.286450, Cucsa.185620, Cucsa.185210, Cucsa.102820, Cucsa.012980, Cucsa.130120, Cucsa.250350, Cucsa.254640, Cucsa.308380, Cucsa.161850, Cucsa.004710, Cucsa.176110, Cucsa.307370, Cucsa.157130,
Cucsa.110030, Cucsa.142100, Cucsa.307760, Cucsa.275480, Cucsa.100220, Cucsa.219890, Cucsa.177320, Cucsa.097180, Cucsa.197630, Cucsa.048850, Cucsa.133100, Cucsa.397200, Cucsa.149660, Cucsa.047130, Cucsa.153350, Cucsa.213200, Cucsa.140340, Cucsa.255940, Cucsa.086130, Cucsa.239630, Cucsa.377870, Cucsa.254130, Cucsa.164800, Cucsa.235580, Cucsa.285260,
Cucsa.048230, Cucsa.201090, Cucsa.124980, Cucsa.253990, Cucsa.140740, Cucsa.374660, Cucsa.254880, Cucsa.366970, Cucsa.125490, Cucsa.175840, Cucsa.084230, Cucsa.218820, Cucsa.352200, Cucsa.397180, Cucsa.386000, Cucsa.276300, Cucsa.265640, Cucsa.141700, Cucsa.124270, Cucsa.178130, Cucsa.090980, Cucsa.135670, Cucsa.353250, Cucsa.163030, Cucsa.132270,
Cucsa.336920, Cucsa.249290, Cucsa.074520, Cucsa.135850, Cucsa.366560, Cucsa.388220, Cucsa.107820, Cucsa.286440, Cucsa.126380, Cucsa.379680, Cucsa.360280, Cucsa.185030, Cucsa.240610, Cucsa.054110, Cucsa.131910, Cucsa.316080, Cucsa.391650, Cucsa.103240, Cucsa.046460, Cucsa.226470, Cucsa.284990, Cucsa.175280, Cucsa.150080, Cucsa.051050, Cucsa.349860,
Cucsa.397710, Cucsa.112930, Cucsa.308820, Cucsa.258240, Cucsa.395330, Cucsa.265840, Cucsa.106520, Cucsa.183440, Cucsa.016360, Cucsa.378730, Cucsa.143260, Cucsa.349520, Cucsa.156890, Cucsa.191660, Cucsa.205160, Cucsa.035240, Cucsa.129060, Cucsa.271140, Cucsa.081300, Cucsa.152140, Cucsa.105860, Cucsa.012740, Cucsa.199120, Cucsa.097850, Cucsa.123530,
Cucsa.258630, Cucsa.056070, Cucsa.101880, Cucsa.041980, Cucsa.101080, Cucsa.286750, Cucsa.311200, Cucsa.165020, Cucsa.169910, Cucsa.180110, Cucsa.046050, Cucsa.352790, Cucsa.091170, Cucsa.332320, Cucsa.303940, Cucsa.062060, Cucsa.083810, Cucsa.304200, Cucsa.254990, Cucsa.175740, Cucsa.177450, Cucsa.242810, Cucsa.258280, Cucsa.136470, Cucsa.007390,
Cucsa.213310, Cucsa.306970, Cucsa.132900, Cucsa.077890, Cucsa.360580, Cucsa.096800, Cucsa.078170, Cucsa.143030, Cucsa.125330, Cucsa.095680, Cucsa.162660, Cucsa.041880, Cucsa.377700, Cucsa.280240, Cucsa.379610, Cucsa.196410, Cucsa.126790, Cucsa.395030, Cucsa.176050, Cucsa.050060, Cucsa.112650, Cucsa.232590, Cucsa.394710, Cucsa.003200, Cucsa.104250,
Cucsa.065330, Cucsa.196840, Cucsa.306740, Cucsa.052660, Cucsa.242820, Cucsa.252590, Cucsa.311390, Cucsa.127850, Cucsa.158000, Cucsa.356740, Cucsa.360360, Cucsa.124750, Cucsa.032310, Cucsa.045880, Cucsa.302940, Cucsa.165870, Cucsa.360330, Cucsa.094030, Cucsa.034810, Cucsa.321280, Cucsa.256470, Cucsa.148250, Cucsa.254060, Cucsa.167070, Cucsa.056000,
Cucsa.259430, Cucsa.118650, Cucsa.158240, Cucsa.232240, Cucsa.092210, Cucsa.085870, Cucsa.285860, Cucsa.308770, Cucsa.398110, Cucsa.180530, Cucsa.055990, Cucsa.359650, Cucsa.129350, Cucsa.116810, Cucsa.200440, Cucsa.383180, Cucsa.045730, Cucsa.058800, Cucsa.246960, Cucsa.119260, Cucsa.241060, Cucsa.200380, Cucsa.395950, Cucsa.161870, Cucsa.079590,
Cucsa.050230, Cucsa.249620, Cucsa.112880, Cucsa.128410, Cucsa.339720, Cucsa.255330, Cucsa.308890, Cucsa.258660, Cucsa.271850, Cucsa.363240, Cucsa.360170, Cucsa.094140, Cucsa.087870, Cucsa.162320, Cucsa.096090, Cucsa.103110, Cucsa.240940, Cucsa.311260, Cucsa.363920, Cucsa.146930, Cucsa.271480, Cucsa.158040, Cucsa.095820, Cucsa.310860, Cucsa.177220,
Cucsa.381340, Cucsa.366550, Cucsa.338740, Cucsa.307080, Cucsa.044750, Cucsa.094540, Cucsa.121960, Cucsa.213780, Cucsa.310920, Cucsa.150070, Cucsa.103060, Cucsa.322520, Cucsa.094730, Cucsa.102700, Cucsa.239880, Cucsa.156200, Cucsa.364700, Cucsa.283390, Cucsa.142690, Cucsa.218660, Cucsa.285590, Cucsa.067250, Cucsa.386700, Cucsa.205590, Cucsa.185800,
Cucsa.114360, Cucsa.119350, Cucsa.176320, Cucsa.146690, Cucsa.066420, Cucsa.238470, Cucsa.135910, Cucsa.271070, Cucsa.308650, Cucsa.025220, Cucsa.244600, Cucsa.271090, Cucsa.308640, Cucsa.126660, Cucsa.103550, Cucsa.353940, Cucsa.273800, Cucsa.254080, Cucsa.334280, Cucsa.137330, Cucsa.173440, Cucsa.304030, Cucsa.046190, Cucsa.241970, Cucsa.374350,
Cucsa.046520, Cucsa.101690, Cucsa.186130, Cucsa.349800, Cucsa.385390, Cucsa.177390, Cucsa.275490, Cucsa.234090, Cucsa.258040, Cucsa.147640, Cucsa.108810, Cucsa.299560, Cucsa.385330, Cucsa.175690, Cucsa.163610, Cucsa.303760, Cucsa.212410, Cucsa.271640, Cucsa.123670, Cucsa.357510, Cucsa.151230, Cucsa.341490, Cucsa.041590, Cucsa.134710, Cucsa.319600,
Cucsa.277350, Cucsa.358950, Cucsa.237870, Cucsa.160740, Cucsa.308670, Cucsa.258740, Cucsa.144360, Cucsa.218760, Cucsa.084480, Cucsa.255820, Cucsa.239620, Cucsa.120180, Cucsa.197730, Cucsa.049840, Cucsa.176650, Cucsa.282070, Cucsa.094970, Cucsa.313830, Cucsa.251510, Cucsa.242730, Cucsa.054070, Cucsa.096990, Cucsa.101670, Cucsa.232630, Cucsa.035660,
Cucsa.178540, Cucsa.386820, Cucsa.282660, Cucsa.065690, Cucsa.161330, Cucsa.254100, Cucsa.077260, Cucsa.311620, Cucsa.388660, Cucsa.098130, Cucsa.340290, Cucsa.060540, Cucsa.202520, Cucsa.278230, Cucsa.077040, Cucsa.339220, Cucsa.284760, Cucsa.177170, Cucsa.109240, Cucsa.116570, Cucsa.087770, Cucsa.304690, Cucsa.086960, Cucsa.397400, Cucsa.356830,
Cucsa.228140, Cucsa.117350, Cucsa.276050, Cucsa.386720, Cucsa.176150, Cucsa.272290, Cucsa.242670

Regulon: Cucsa.096740 targets
